# Nutrient uptake > phosphorus assimilation > phosphate uptake > phosphate transporter (PHO1)

Organism: Ceratophyllum demersum
Source: MapMan bin assignment (PLAZA 5.0)

Genes assigned to this bin (11):
CDE08G0680, CDE02G1014, CDE04G1926, CDE02G2666, CDE07G1540, CDE06G0819, CDE08G1418, CDE06G1976, CDE07G0128, CDE07G0571, CDE06G2724

Identifier: 25.3.2.2
Parent bin: Nutrient uptake > phosphorus assimilation > phosphate uptake
